# Protein export - Keratinibaculum paraultunense
KEGG pathway kpar03060
Organism: Keratinibaculum paraultunense (Prokaryotes > Bacteria > other Bacillota > Keratinibaculum)
Projected from a reference pathway through KEGG orthologs, so not all of it need apply to this organism.
Class: Genetic Information Processing > Folding, sorting and degradation

Genes
* secY (JL105_09410): preprotein translocase subunit SecY [K03076]
* secE (JL105_09580): preprotein translocase subunit SecE [K03073]
* secG (JL105_06410): preprotein translocase subunit SecG [K03075]
* secD (JL105_05910): protein translocase subunit SecD [K03072]
* secF (JL105_05905): protein translocase subunit SecF [K03074]
* yajC (JL105_05930): preprotein translocase subunit YajC [K03210]
* JL105_11365: YidC/Oxa1 family membrane protein insertase [K03217]
* secA (JL105_01750): preprotein translocase subunit SecA [K03070; EC 7.4.2.8]
* ffh (JL105_05545): signal recognition particle protein [K03106; EC 3.6.5.4]
* ffs (JL105_00445): signal recognition particle sRNA large type [K01983]
* ftsY (JL105_05555): signal recognition particle-docking protein FtsY [K03110]
* lepB (JL105_03025): signal peptidase I [K03100; EC 3.4.21.89]
* lepB (JL105_03895): signal peptidase I [K03100; EC 3.4.21.89]
* lspA (JL105_05760): signal peptidase II [K03101; EC 3.4.23.36]
* JL105_07690: signal peptidase II [K03101; EC 3.4.23.36]
